# Integrin signaling - Pleuronectes platessa (European plaice)
KEGG pathway pplt04518
Organism: Pleuronectes platessa (European plaice) (Eukaryotes > Animals > Fishes > other Teleostei)
Derived from the reference map by orthology, which does not show that the pathway is active here.

Interactions and regulation (reference wiring, genes placed by orthology)
lamc3 group (lamc3, lamb4, lama1, lama2, lama5, lama4, lamb1a, lamb2l, lamb2, lamc1, lamc2, 128454079 [LAMA3_5], 128428953 [LAMB1], 128452262 [LAMB3]) activates the complex of itgb1a/128454155 [ITGB1] + itga3b/128458079 [ITGA3].
vcam1b activates the complex of itga9 + itgb1a/128454155 [ITGB1].
fn1b/128455746 [FN1] activates the complex of itgb1a/128454155 [ITGB1] + itga5/128456486 [ITGA5].
fn1b/128455746 [FN1] activates the complex of itgav + itgb1a/128454155 [ITGB1].
col1a1b group (col1a1b, col1a1a, col1a2, col2a1b, col2a1a, col4a5, col4a6, col4a4, col4a3, col4a2, col4a1, col6a4a, col6a1, col6a2, col6a3, col9a1a, col9a3, col9a1b, col9a2, 128454370 [COL4A], 128455669 [COL6A], 128461492 [COL9A]) activates the complex of itgb1a/128454155 [ITGB1] + itga1.
lamc3 group activates the complex of itgb1a/128454155 [ITGB1] + itga1.
col1a1b group activates the complex of itga2.2 + itgb1a/128454155 [ITGB1].
lamc3 group activates the complex of itga2.2 + itgb1a/128454155 [ITGB1].
chad activates the complex of itga2.2 + itgb1a/128454155 [ITGB1].
reln activates the complex of itgb1a/128454155 [ITGB1] + itga3b/128458079 [ITGA3].
thbs4b group (thbs4b, thbs4a, comp, thbs3a, thbs2a, thbs1b, 128427268 [THBS2S], 128450720 [THBS1]) activates the complex of itgb1a/128454155 [ITGB1] + itga3b/128458079 [ITGA3].
lamc3 group activates the complex of itgb1a/128454155 [ITGB1] + itga6a.
tnca group (tnca, tncb, tnxba, tnr, tnn, 128461470 [TN]) activates the complex of itga9 + itgb1a/128454155 [ITGB1].
vcam1b activates the complex of itgb1a/128454155 [ITGB1] + itga4.
128431104 [C3] activates the complex of 128426282 [ITGAM]/128426285 [ITGAM] + itgb2.
fga/fgb/fgg activates the complex of 128426282 [ITGAM]/128426285 [ITGAM] + itgb2.
fn1b/128455746 [FN1] activates the complex of itga8 + itgb1a/128454155 [ITGB1].
vtna/vtnb activates the complex of itga8 + itgb1a/128454155 [ITGB1].
tnca group activates the complex of itga8 + itgb1a/128454155 [ITGB1].
fbn1 activates the complex of itgb1a/128454155 [ITGB1] + itga5/128456486 [ITGA5].
thbs4b group activates the complex of itgb1a/128454155 [ITGB1] + itga5/128456486 [ITGA5].
vtna/vtnb activates the complex of itgav + itgb1a/128454155 [ITGB1].
vtna/vtnb activates the complex of itgav + 128426351 [ITGB3].
fn1b/128455746 [FN1] activates the complex of itgav + 128426351 [ITGB3].
vwf activates the complex of itgav + 128426351 [ITGB3].
col1a1b group activates the complex of itga10 + itgb1a/128454155 [ITGB1].
col1a1b group activates the complex of itga11a/128444990 [ITGA11] + itgb1a/128454155 [ITGB1].
lamc3 group activates the complex of itgb1a/128454155 [ITGB1] + itga7.
lamc3 group activates the complex of itga6a + itgb4.
fn1b/128455746 [FN1] activates itga4.
fn1b/128455746 [FN1] activates the complex of itgb1a/128454155 [ITGB1] + itga4.
thbs4b group activates the complex of itgb1a/128454155 [ITGB1] + itga4.
vcam1b activates itga4.
128431104 [C3] activates itgb2.
fga/fgb/fgg activates itgb2.
vcam1b activates itgb2.
fga/fgb/fgg activates itgb2.
The complex of npnta/128429939 [NPNT] + frem1a group (frem1a, frem2b, frem1b, 128457354 [FREM1_2]) activates the complex of itga8 + itgb1a/128454155 [ITGB1].
fn1b/128455746 [FN1] activates 128426351 [ITGB3].
vwf activates 128426351 [ITGB3].
thbs4b group activates 128426351 [ITGB3].
fga/fgb/fgg activates 128426351 [ITGB3].
thbs4b group activates the complex of itgav + 128426351 [ITGB3].
vtna/vtnb activates the complex of itgav + itgb5.
fga/fgb/fgg activates the complex of itgav + 128426351 [ITGB3].
tgfb1a activates the complex of itgav + itgb5.
fn1b/128455746 [FN1] activates itgb2.
vtna/vtnb activates 128426351 [ITGB3].
fn1b/128455746 [FN1] activates the complex of itgb6 + itgav.
tnca group activates the complex of itgb6 + itgav.
fn1b/128455746 [FN1] activates the complex of itgb8 + itgav.
tgfb1a activates the complex of itgb6 + itgav.
tgfb1a activates the complex of itgb8 + itgav.
chad group (lamc3, chad, col1a1b, col1a1a, col1a2, col2a1b, col2a1a, col4a5, col4a6, col4a4, col4a3, col4a2, col4a1, col6a4a, col6a1, col6a2, col6a3, col9a1a, col9a3, col9a1b, col9a2, thbs4b, thbs4a, comp, thbs3a, thbs2a, frem1a, frem2b, frem1b, fbn1, fga, fgb, fgg, lamb4, fn1b, npnta, lama1, lama2, tnca, tncb, tnxba, tnr, tnn, lama5, lama4, lamb1a, lamb2l, lamb2, lamc1, lamc2, reln, tgfb1a, thbs1b, vcam1b, vtna, vtnb, vwf, cdh1, 128454370 [COL4A], 128455669 [COL6A], 128461492 [COL9A], 128427268 [THBS2S], 128457354 [FREM1_2], 128455746 [FN1], 128429939 [NPNT], 128461470 [TN], 128454079 [LAMA3_5], 128428953 [LAMB1], 128452262 [LAMB3], 128450720 [THBS1], 128431104 [C3]) activates the complex of itgb1a group (itgb1a, itgb2, itgb4, itgb5, itgb6, itgb8, 128454155 [ITGB1], 128426351 [ITGB3]) + itga11a group (itga11a, itga6a, itga1, itga2.2, itga3b, itga4, itga5, itga7, itga9, itgav, itga10, itga8, 128444990 [ITGA11], 128458079 [ITGA3], 128456486 [ITGA5], 128436527 [ITGAL], 128426282 [ITGAM], 128426285 [ITGAM]).
The complex of itgb1a group + itga11a group activates flna/flnba, tln1/tln2a/tln2b, 128453226 [VCL], actn1/128439797 [ACTN1_4], fermt2/fermt1/fermt3b, the complex of parvaa/parvb/parvg + ilk/128439662 [ILK], ptk2aa/128450035 [PTK2] and src/128448975 [SRC].
The complex of parvaa/parvb/parvg + ilk/128439662 [ILK] activates arhgef6.
arhgef6 activates rac2/rac3a/128427331 [RAC3] and cdc42l group (cdc42l, cdc42, 128443036 [CDC42], 128462038 [CDC42]).
src/128448975 [SRC] activates pik3r3b group (pik3r3b, pik3r2, pik3r1, pik3cb, pik3cd, 128438364 [PIK3R1_2_3], 128448214 [PIK3R1_2_3], 128454882 [PIK3R1_2_3], zgc:158659, 128447885 [PIK3CA_B_D], 128454486 [PIK3CA_B_D]).
pik3r3b group indirectly activates akt3b group (akt3b, akt2, akt1, akt3a, 128456687 [AKT]).
akt3b group activates mtor by phosphorylation.
ptk2aa/128450035 [PTK2] activates pik3r3b group.
ilk/128439662 [ILK] inhibits gsk3ba by phosphorylation.
ilk/128439662 [ILK] activates akt3b group by phosphorylation.
gsk3ba inhibits ctnnb1/128461635 [CTNNB1] by phosphorylation.
ctnnb1/128461635 [CTNNB1] indirectly activates ccnd1 group (ccnd1, ccnd2a, ccndx, ccnd3, 128428869 [CCND2]).
egf group (egf, vegfd, vegfc, hgfa, hgfb, igf1, pdgfab, pdgfba, pgfb, pgfa, pdgfd, pdgfc, vegfba, vegfab, 128430859 [VEGFC_D], 128442789 [IGF1], 128436795 [PDGFA]) activates egfra group (egfra, erbb2, flt1, kdrl, flt4, igf1ra, kdr, met, pdgfra, pdgfrb, 128425749 [EGFR], 128444947 [IGF1R]).

Genes
zgc:158659 (128430378): phosphatidylinositol 4,5-bisphosphate 3-kinase catalytic subunit alpha isoform [K00922; EC 2.7.1.153]
pik3cb (128439845): phosphatidylinositol 4,5-bisphosphate 3-kinase catalytic subunit beta isoform [K00922; EC 2.7.1.153]
pik3cd (128442970): phosphatidylinositol 4,5-bisphosphate 3-kinase catalytic subunit delta isoform isoform X1 [K00922; EC 2.7.1.153]
128447885: phosphatidylinositol 4,5-bisphosphate 3-kinase catalytic subunit alpha isoform [K00922; EC 2.7.1.153]
128454486: phosphatidylinositol 4,5-bisphosphate 3-kinase catalytic subunit alpha isoform [K00922; EC 2.7.1.153]
ctnnb1 (128449497): catenin beta 1 [K02105]
128461635: catenin beta 1 [K02105]
128438364: phosphoinositide-3-kinase regulatory subunit alpha/beta/delta [K02649]
128448214: phosphoinositide-3-kinase regulatory subunit alpha/beta/delta [K02649]
pik3r3b (128448269): phosphoinositide-3-kinase regulatory subunit alpha/beta/delta [K02649]
128454882: phosphoinositide-3-kinase regulatory subunit alpha/beta/delta [K02649]
pik3r2 (128455193): phosphoinositide-3-kinase regulatory subunit alpha/beta/delta [K02649]
pik3r1 (128462281): phosphoinositide-3-kinase regulatory subunit alpha/beta/delta [K02649]
gsk3ba (128456445): glycogen synthase kinase-3 beta isoform X1 [K03083; EC 2.7.11.26]
vwf (128444754): von Willebrand factor [K03900]
fga (128429940): fibrinogen alpha chain [K03903]
fgb (128430234): fibrinogen beta chain [K03904]
fgg (128436637): fibrinogen gamma chain [K03905]
128431104: complement C3 [K03990]
egf (128446238): epidermal growth factor [K04357]
128436795: platelet-derived growth factor subunit A [K04359]
pdgfab (128459056): platelet-derived growth factor subunit A [K04359]
128425749: melanoma receptor tyrosine-protein kinase [K04361; EC 2.7.10.1]
egfra (128454072): epidermal growth factor receptor [K04361; EC 2.7.10.1]
pdgfra (128448052): platelet-derived growth factor receptor alpha [K04363; EC 2.7.10.1]
128443036: cell division control protein 42 [K04393]
cdc42l (128449542): cell division control protein 42 [K04393]
cdc42 (128453089): cell division control protein 42 [K04393]
128462038: cell division control protein 42 [K04393]
flna (128443120): filamin-A [K04437]
akt3b (128430054): RAC-gamma serine/threonine-protein kinase [K04456; EC 2.7.11.1]
akt2 (128440442): RAC-beta serine/threonine-protein kinase isoform X1 [K04456; EC 2.7.11.1]
akt1 (128451474): RAC-alpha serine/threonine-protein kinase isoform X1 [K04456; EC 2.7.11.1]
akt3a (128453614): RAC-gamma serine/threonine-protein kinase [K04456; EC 2.7.11.1]
128456687: RAC-beta serine/threonine-protein kinase [K04456; EC 2.7.11.1]
ccnd1 (128449886): G1/S-specific cyclin-D1 [K04503]
thbs4b (128425323): thrombospondin 2/3/4/5 [K04659]
128427268: thrombospondin 2/3/4/5 [K04659]
thbs4a (128438190): thrombospondin 2/3/4/5 [K04659]
comp (128448200): thrombospondin 2/3/4/5 [K04659]
thbs3a (128449955): thrombospondin 2/3/4/5 [K04659]
thbs2a (128453044): thrombospondin 2/3/4/5 [K04659]
erbb2 (128427358): receptor tyrosine-protein kinase erbB-2 isoform X1 [K05083; EC 2.7.10.1]
igf1ra (128444047): LOW QUALITY PROTEIN: insulin-like growth factor 1a receptor [K05087; EC 2.7.10.1]
128444947: insulin-like growth factor 1 receptor isoform X1 [K05087; EC 2.7.10.1]
pdgfrb (128445395): platelet-derived growth factor receptor beta [K05089; EC 2.7.10.1]
flt1 (128425887): vascular endothelial growth factor receptor 1 isoform X1 [K05096; EC 2.7.10.1]
kdrl (128445861): vascular endothelial growth factor receptor kdr-like [K05096; EC 2.7.10.1]
flt4 (128445670): vascular endothelial growth factor receptor 3 [K05097; EC 2.7.10.1]
kdr (128448335): vascular endothelial growth factor receptor 2 isoform X1 [K05098; EC 2.7.10.1]
met (128444037): hepatocyte growth factor receptor isoform X1 [K05099; EC 2.7.10.1]
vegfba (128446060): vascular endothelial growth factor A [K05448]
vegfab (128459906): vascular endothelial growth factor A [K05448]
128430859: vascular endothelial growth factor C/D [K05449]
vegfd (128433539): vascular endothelial growth factor C/D [K05449]
vegfc (128437349): vascular endothelial growth factor C/D [K05449]
pdgfd (128440575): platelet derived growth factor C/D [K05450]
pdgfc (128446507): platelet derived growth factor C/D [K05450]
igf1 (128428555): insulin-like growth factor 1 [K05459]
128442789: insulin-like growth factor 1 [K05459]
hgfa (128429094): hepatocyte growth factor [K05460]
hgfb (128444373): hepatocyte growth factor [K05460]
lamc1 (128454789): laminin, gamma 1 [K05635]
128428953: laminin, beta 1 [K05636]
lamb1a (128443967): laminin, beta 1 [K05636]
lama1 (128425809): laminin, alpha 1/2 [K05637]
lama2 (128459845): laminin, alpha 1/2 [K05637]
cdh1 (128453345): cadherin-1 [K05689]
128439797: actinin alpha 1/4 [K05699]
actn1 (128450599): actinin alpha 1/4 [K05699]
128453226: vinculin [K05700]
src (128442484): proto-oncogene tyrosine-protein kinase Src isoform X1 [K05704; EC 2.7.10.2]
128448975: proto-oncogene tyrosine-protein kinase Src [K05704; EC 2.7.10.2]
fn1b (128444710): fibronectin 1 [K05717]
128455746: fibronectin 1 [K05717]
128436527: integrin alpha-M [K05718]
itgb1a (128425451): integrin beta 1 [K05719]
128454155: integrin beta 1 [K05719]
128450035: focal adhesion kinase 1 isoform X1 [K05725; EC 2.7.10.2]
ptk2aa (128461207): protein tyrosine kinase 2aa isoform X1 [K05725; EC 2.7.10.2]
arhgef6 (128445499): Rho guanine nucleotide exchange factor 6 [K05729]
col1a1b (128426720): collagen type I alpha [K06236]
col1a1a (128458624): collagen type I alpha [K06236]
col1a2 (128461659): collagen type I alpha [K06236]
col4a5 (128430251): collagen type IV alpha [K06237]
col4a6 (128430567): collagen type IV alpha [K06237]
col4a4 (128439759): collagen type IV alpha [K06237]
col4a3 (128440326): collagen type IV alpha [K06237]
128454370: collagen type IV alpha [K06237]
col4a2 (128455810): collagen type IV alpha [K06237]
col4a1 (128455811): collagen type IV alpha [K06237]
col6a4a (128449210): collagen type VI alpha [K06238]
col6a1 (128454153): collagen type VI alpha [K06238]
col6a2 (128454383): collagen type VI alpha [K06238]
128455669: collagen type VI alpha [K06238]
col6a3 (128456391): collagen type VI alpha [K06238]
lama5 (128441826): laminin, alpha 3/5 [K06240]
128454079: laminin, alpha 3/5 [K06240]
lama4 (128460293): laminin, alpha 4 [K06241]
lamb2l (128442584): laminin, beta 2 [K06243]
lamb2 (128442758): laminin, beta 2 [K06243]
128452262: laminin, beta 3 [K06244]
lamb4 (128444018): laminin, beta 4 [K06245]
lamc2 (128454930): laminin, gamma 2 [K06246]
lamc3 (128425124): laminin, gamma 3 [K06247]
chad (128427375): chondroadherin [K06248]
reln (128445044): reelin [K06249; EC 3.4.21.-]
vtna (128439659): vitronectin [K06251]
vtnb (128457566): vitronectin [K06251]
tnca (128425092): tenascin [K06252]
tncb (128439019): tenascin [K06252]
tnxba (128449265): tenascin [K06252]
tnr (128453978): tenascin [K06252]
tnn (128455288): tenascin [K06252]
128461470: tenascin [K06252]
tln1 (128424768): talin [K06271]
tln2a (128440397): talin [K06271]
tln2b (128444123): talin [K06271]
128439662: integrin-linked protein kinase isoform X1 [K06272; EC 2.7.11.1]
ilk (128457102): integrin-linked protein kinase [K06272; EC 2.7.11.1]
parvaa (128444606): parvin [K06275]
parvb (128444685): parvin [K06275]
parvg (128444689): parvin [K06275]
128426282: integrin alpha-M isoform X1 [K06461]
128426285: integrin alpha-M [K06461]
itgb2 (128455700): integrin beta 2 [K06464]
itga1 (128424701): integrin alpha 1 [K06480]
itga2.2 (128438287): integrin alpha 2 [K06481]
itga3b (128426792): integrin alpha 3 [K06482]
128458079: integrin alpha 3 [K06482]
itga4 (128455685): integrin alpha 4 [K06483]
itga5 (128442197): integrin alpha 5 [K06484]
128456486: integrin alpha 5 [K06484]
itga6a (128455437): integrin alpha-6 isoform X1 [K06485]
itgav (128455426): integrin alpha V [K06487]
128426351: integrin beta-3 [K06493]
itgb4 (128426585): integrin beta 4 [K06525]
vcam1b (128447963): vascular cell adhesion molecule 1 [K06527]
itga7 (128458192): integrin alpha 7 [K06583]
itga8 (128449924): integrin alpha 8 [K06584]
itga9 (128453124): integrin alpha 9 [K06585]
itga10 (128449312): integrin alpha 10 [K06586]
itga11a (128444613): integrin alpha 11 [K06587]
128444990: integrin alpha 11 [K06587]
itgb5 (128456055): integrin beta 5 [K06588]
itgb6 (128460865): integrin beta 6 [K06589]
itgb8 (128462230): integrin beta 8 [K06591]
128429939: nephronectin [K06824]
npnta (128437096): nephronectin [K06824]
fbn1 (128457609): fibrillin 1 [K06825]
mtor (128442166): serine/threonine-protein kinase mTOR [K07203; EC 2.7.11.1]
rac2 (128436684): Ras-related C3 botulinum toxin substrate 2 [K07860]
128427331: Ras-related C3 botulinum toxin substrate 3 [K07861]
rac3a (128457989): Ras-related C3 botulinum toxin substrate 3 [K07861]
col9a1a (128436910): collagen type IX alpha [K08131]
col9a3 (128441776): collagen type IX alpha [K08131]
col9a1b (128453296): collagen type IX alpha [K08131]
128461492: collagen type IX alpha [K08131]
col9a2 (128461848): collagen type IX alpha [K08131]
128428869: G1/S-specific cyclin-D2 [K10151]
ccnd2a (128444846): G1/S-specific cyclin-D2 [K10151]
ccndx (128458036): G1/S-specific cyclin-D2 [K10151]
ccnd3 (128461745): G1/S-specific cyclin-D3 [K10152]
tgfb1a (128440037): transforming growth factor beta-1 [K13375]
128450720: thrombospondin 1 [K16857]
thbs1b (128459897): thrombospondin 1 [K16857]
pgfb (128451006): placenta growth factor [K16859]
pgfa (128460475): placenta growth factor [K16859]
fermt1 (128460285): kindlin 1 [K17082]
fermt2 (128450479): kindlin 2 [K17083]
fermt3b (128445735): kindlin 3 [K17084]
pdgfba (128437571): platelet-derived growth factor subunit B [K17386]
col2a1b (128424927): collagen type II alpha [K19719]
col2a1a (128442896): collagen type II alpha [K19719]
frem1a (128430311): FRAS1-related extracelluar matrix protein 1/2 [K23380]
frem2b (128440252): FRAS1-related extracelluar matrix protein 1/2 [K23380]
frem1b (128448060): FRAS1-related extracelluar matrix protein 1/2 [K23380]
128457354: FRAS1-related extracelluar matrix protein 1/2 [K23380]
flnba (128462062): filamin-B [K27392]
